L-arginine biosynthesis in Paenibacillus glacialis

Class: Amino-acid biosynthesis. Proteins placed by automatic annotation (unreviewed entries).

Sub-pathway: N(2)-acetyl-L-ornithine from L-glutamate
Step 1 of 4: amino-acid N-acetyltransferase (EC 2.3.1.1); glutamate N-acetyltransferase (EC 2.3.1.35). Genes: argJ (PGLA_10875, A0A168L6M5)
  L-glutamate + acetyl-CoA = N-acetyl-L-glutamate + CoA + H(+) [RHEA:24292]
  N(2)-acetyl-L-ornithine + L-glutamate = N-acetyl-L-glutamate + L-ornithine [RHEA:15349]
Step 2 of 4: acetylglutamate kinase (EC 2.7.2.8). Genes: argB (PGLA_10880, A0A168L8P2)
  N-acetyl-L-glutamate + ATP = N-acetyl-L-glutamyl 5-phosphate + ADP [RHEA:14629]
Step 3 of 4: N-acetyl-gamma-glutamyl-phosphate reductase (EC 1.2.1.38). Genes: argC (PGLA_10870, A0A162Q5Y2), argC (PGLA_24010, A0A168D8J1)
  N-acetyl-L-glutamate 5-semialdehyde + phosphate + NADP(+) = N-acetyl-L-glutamyl 5-phosphate + NADPH + H(+) [RHEA:21588]
Step 4 of 4: acetylornithine transaminase (EC 2.6.1.11). Genes: argD (PGLA_10885, A0A168L6N8)
  N(2)-acetyl-L-ornithine + 2-oxoglutarate = N-acetyl-L-glutamate 5-semialdehyde + L-glutamate [RHEA:18049]

Sub-pathway: carbamoyl phosphate from bicarbonate
Step 1 of 1: carbamoyl-phosphate synthase (glutamine-hydrolyzing) (EC 6.3.5.5). Genes: carA (PGLA_23510, A0A168D5I1)
  hydrogencarbonate + L-glutamine + 2 ATP + H2O = carbamoyl phosphate + L-glutamate + 2 ADP + phosphate + 2 H(+) [RHEA:18633]
  L-glutamine + H2O = L-glutamate + NH4(+) [RHEA:15889]
Step 1 of 1: carbamoyl-phosphate synthase (glutamine-hydrolyzing) (EC 6.3.5.5); carbamoyl-phosphate synthase (ammonia) (EC 6.3.4.16). Genes: carB (PGLA_23505, A0A168D5H1)
  hydrogencarbonate + L-glutamine + 2 ATP + H2O = carbamoyl phosphate + L-glutamate + 2 ADP + phosphate + 2 H(+) [RHEA:18633]
  hydrogencarbonate + NH4(+) + 2 ATP = carbamoyl phosphate + 2 ADP + phosphate + 2 H(+) [RHEA:18029]

Sub-pathway: L-arginine from L-ornithine and carbamoyl phosphate
Step 2 of 3: argininosuccinate synthase (EC 6.3.4.5). Genes: argG (PGLA_10895, A0A168L6P6)
  L-citrulline + L-aspartate + ATP = 2-(N(omega)-L-arginino)succinate + AMP + diphosphate + H(+) [RHEA:10932]
Step 3 of 3: argininosuccinate lyase (EC 4.3.2.1). Genes: argH (PGLA_10900, A0A168L6Q3)
  2-(N(omega)-L-arginino)succinate = fumarate + L-arginine [RHEA:24020]

Not placed at a step:
Other members. Genes: argR (PGLA_05700, A0A168M395)
